Organism: Stachybotrys elegans. Proteins placed by automatic annotation (unreviewed entries).

Sub-pathway: (S)-malate from isocitrate
Step 2 of 2: malate synthase (EC 2.3.3.9). Genes: B0I35DRAFT_354621 (A0A8K0SSN0)
  glyoxylate + acetyl-CoA + H2O = (S)-malate + CoA + H(+) [RHEA:18181]

Pathway: glyoxylate cycle (carbohydrate metabolism) in Stachybotrys elegans.
